L-isoleucine biosynthesis in Morella rubra

Class: Amino-acid biosynthesis. Proteins placed by automatic annotation (unreviewed entries).

Sub-pathway: 2-oxobutanoate from L-threonine
Step 1 of 1: threonine ammonia-lyase (EC 4.3.1.19). Genes: CJ030_MR2G020384 (A0A6A1WC03), CJ030_MR1G022087 (A0A6A1WPZ0)
  L-threonine = 2-oxobutanoate + NH4(+) [RHEA:22108]

Sub-pathway: L-isoleucine from 2-oxobutanoate
Step 1 of 4: acetolactate synthase (EC 2.2.1.6). Genes: CJ030_MR4G008724 (A0A6A1VZI5)
  2 pyruvate + H(+) = (2S)-2-acetolactate + CO2 [RHEA:25249]
Step 2 of 4: ketol-acid reductoisomerase (NADP(+)) (EC 1.1.1.86); ketol-acid reductoisomerase [NAD(P)(+)] (EC 1.1.1.383). Genes: CJ030_MR6G013190 (A0A6A1VD92)
  (2R)-2,3-dihydroxy-3-methylbutanoate + NADP(+) = (2S)-2-acetolactate + NADPH + H(+) [RHEA:22068]
  (2R,3R)-2,3-dihydroxy-3-methylpentanoate + NADP(+) = (S)-2-ethyl-2-hydroxy-3-oxobutanoate + NADPH + H(+) [RHEA:13493]

Not placed at a step:
Other members. Genes: CJ030_MR8G018302 (A0A6A1URS7), CJ030_MR6G013193 (A0A6A1VBC1), CJ030_MR3G026046 (A0A6A1W1G6), CJ030_MR2G017954 (A0A6A1WA20)
